Caffeine in blood vessels
Danio rerio pathway, WikiPathways WP5601
This pathway was inferred from Homo sapiens pathway WP5601.gpml (WP5601_r142316) with a 84.0% conversion rate.
Classified as: vascular associated smooth muscle cell; endothelial cell; caffeine drug pathway; caffeine metabolic pathway

In vascular smooth muscle, caffeine promotes relaxation by inhibiting myosin light-chain kinase (MLCK) through cAMP elevation and activating myosin light-chain phosphatase (MLCP), reducing myosin–actin interaction.  As a nonselective adenosine receptor antagonist, caffeine blocks A₁/A₃ receptors (which normally lower cAMP) and A₂A/A₂B receptors (which normally raise cAMP), thereby altering adenylate cyclase activity.  In endothelial cells, caffeine increases intracellular Ca²⁺, activating eNOS to produce nitric oxide (NO), which diffuses to smooth muscle and stimulates cGMP signaling, further promoting vasodilation.  Inspired by Figure 1 in Kumar and Lipshultz, 2019.

Interactions (the order is not curated; it follows the arrows of the diagram):
1. Caffeine -| (adra1aa, adra1ba, adra1d)
2. (adra1aa, adra1ba, adra1d) -| (adcy1a, adcy2a, adcy3b, ADCY4, adcy5, adcy6a, adcy7, adcy8, adcy9 (adcy9a))
3. Caffeine -| CR847944.1 (adora3a.2)
4. CR847944.1 (adora3a.2) -| (adcy1a, adcy2a, adcy3b, ADCY4, adcy5, adcy6a, adcy7, adcy8, adcy9 (adcy9a))
5. Caffeine -| adora2aa
6. adora2aa stimulates (adcy1a, adcy2a, adcy3b, ADCY4, adcy5, adcy6a, adcy7, adcy8, adcy9 (adcy9a))
7. Caffeine -| adora2b
8. adora2b stimulates (adcy1a, adcy2a, adcy3b, ADCY4, adcy5, adcy6a, adcy7, adcy8, adcy9 (adcy9a))
9. Caffeine stimulates (ryr2b, CABZ01083778.1)
10. Ca²⁺ [endoplasmic reticulum] -> Ca²⁺
11. Ca²⁺ binds (CALM1, calm2a (calm2b), CALM3)
12. (CALM1, calm2a (calm2b), CALM3) stimulates NOS3
13. ATP modifies cAMP (catalysed by (adcy1a, adcy2a, adcy3b, ADCY4, adcy5, adcy6a, adcy7, adcy8, adcy9 (adcy9a)))
14. cAMP -| mylka
15. cAMP modifies AMP (catalysed by (pde3a, pde3b, pde4a, pde4ba, pde4d))
16. mylka stimulates ppp1cb:ppp1r12a:ppp1r12c complex
17. ppp1cb:ppp1r12a:ppp1r12c complex -| [Myosin-actin interaction]
18. [Myosin-actin interaction] => Vasodilation
19. Caffeine -| (pde3a, pde3b, pde4a, pde4ba, pde4d)
20. Arginine modifies NO (catalysed by NOS3)
21. NO -> NO
22. NO stimulates GUCY1A2:gucy1a1:GUCY1B2 complex
23. GTP modifies cGMP (catalysed by GUCY1A2:gucy1a1:GUCY1B2 complex)
24. cGMP => Vasodilation

Also drawn, without a connecting line: Adenosine

Genes and proteins (29): adra1aa, ryr2b, adra1ba, adra1d, adora3a.2, adcy1a, adcy2a, adcy3b, adcy5, adcy6a, adcy7, adcy8, adcy9a, adora2aa, adora2b, mylka, ppp1cb, ppp1r12a, ppp1r12c, pde3a, pde3b, pde4a, pde4ba, pde4d, gucy1a2, gucy1a1, gucy1b2, calm2b, CABZ01083778.1

Metabolites: Adenosine, Caffeine, ATP, cAMP, AMP, Arginine, NO, GTP, cGMP, Ca²⁺

Linked pathways: Myosin-actin interaction; Blood vessels; Neurons; Myocytes
Diagram labels: Mechanism of action of caffeine on:; A2A; A2B; Calmodulin; Adenylate cyclase; MLCP; sGC; Phosphodiesterases; eNOS; Endothelial cell; Vascular smooth muscle cell
Notes on components:
- adra1aa: "A1" in source
- adra1ba: "A1" in source
- adra1d: "A1" in source
- CR847944.1 (adora3a.2): "A3" in source
- adora2aa: "A3" in source
- adora2b: "A3" in source
- mylka: "MLCK" in source
- ppp1cb: "MP" in source
- ppp1r12a: "MP" in source
- ppp1r12c: "MP" in source
- pde3a: "PDEs" in source
- pde3b: "PDEs" in source
- pde4a: "PDEs" in source
- pde4ba: "PDEs" in source
- pde4d: "PDEs" in source
- NOS3: "eNOS" in source
- GUCY1A2: "sGC" in source
- gucy1a1: "sGC" in source
- GUCY1B2: "sGC" in source
- CALM1: "Calmodulin" in source
- calm2a (calm2b): "Calmodulin" in source
- CALM3: "Calmodulin" in source
References:
- Kumar VHS et al. (2019) Caffeine and Clinical Outcomes in Premature Neonates. Children (Basel). PMID 31653108